Peptidoglycan recycling in Chitinophaga niabensis

Class: Cell wall biogenesis. Proteins placed by automatic annotation (unreviewed entries).

Member: anhydro-N-acetylmuramic acid kinase (EC 2.7.1.170). Genes: anmK (SAMN04488055_1805, A0A1N6ESS5)
  1,6-anhydro-N-acetyl-beta-muramate + ATP + H2O = N-acetyl-D-muramate 6-phosphate + ADP + H(+) [RHEA:24952]
